Organism: Eragrostis curvula
Source: MapMan bin assignment (PLAZA 5.0)

Genes assigned to this bin (1):
- EJB05_28148

MapMan bin: RNA biosynthesis > organelle machinery > RNA polymerase activities > plastid-encoded RNA polymerase (PEP) complex > regulatory co-factor components > FSD2-interacting component PRDA1
Identifier: 15.6.1.2.3.10
Parent bin: RNA biosynthesis > organelle machinery > RNA polymerase activities > plastid-encoded RNA polymerase (PEP) complex > regulatory co-factor components
